Nucleotide Salvage Pathway in Chryseobacterium soldanellicola DSM 17072
Subsystem of EMBL GEMs Chryseobacterium soldanellicola DSM 17072, a genome-scale metabolic model of Chryseobacterium soldanellicola DSM 17072. It holds 82 reactions and 33 genes.
The model file names no subsystems; reactions are grouped by the subsystem or pathway that their identifiers have in BiGG, VMH, KEGG or MetaCyc, so a group may be only a fragment of its pathway.

1. Adenylate kinase (ADK1), EC 2.7.4.3
   AMP + ATP <-> 2 ADP  (cytosol)
   Genes: WP_089753402.1

2. Adentylate kinase (GTP) (ADK3), EC 2.7.4.4
   AMP + GTP <-> ADP + GDP  (cytosol)
   Genes: WP_089753402.1 or WP_089756107.1

3. Ap4A synthetase (AP4AS), EC 2.7.7
   2 ATP + H+ -> P1,P4-Bis(5'-adenosyl) tetraphosphate + Diphosphate  (cytosol)
   Genes: WP_089752840.1

4. Ap4A hydrolase (AP4AH), EC 3.6.1.41
   P1,P4-Bis(5'-adenosyl) tetraphosphate + H2O -> 2 ADP + 2 H+  (cytosol)
   Genes: WP_089756539.1

5. ATP amine hydrolysis (spontaneous) (ATPHs), EC 3.5.4.18
   ATP + H+ + H2O -> ITP + Ammonium  (cytosol)
   Genes: none (spontaneous)

6. Adentylate kinase (ITP) (ADK4)
   AMP + ITP <-> ADP + IDP  (cytosol)
   Genes: WP_089753402.1

7. Nucleoside-triphosphatase (ITP) (NTP10), EC 3.6.1.5
   H2O + ITP -> H+ + IDP + Phosphate  (cytosol)
   Genes: WP_089757247.1

8. Nucleoside triphosphate pyrophosphorylase (itp) (NTPP9), EC 3.6.1.8
   H2O + ITP -> H+ + IMP + Diphosphate  (cytosol)
   Genes: WP_089752989.1 or WP_089754052.1

9. 5'-nucleotidase (IMP) (NTD11), EC 3.1.3.5
   H2O + IMP -> Inosine + Phosphate  (cytosol)
   Genes: WP_089755195.1

10. Purine-nucleoside phosphorylase (Inosine) (PUNP5), EC 2.4.2.15
   Inosine + Phosphate <-> Hypoxanthine + Alpha-D-Ribose 1-phosphate  (cytosol)
   Genes: WP_089753883.1 or WP_089756209.1

11. Hypoxanthine phosphoribosyltransferase (Hypoxanthine) (HXPRT), EC 2.4.2.8
   Hypoxanthine + 5-Phospho-alpha-D-ribose 1-diphosphate -> IMP + Diphosphate  (cytosol)
   Genes: WP_089753400.1

12. Purine-nucleoside phosphorylase (Deoxyinosine) (PUNP6), EC 2.4.2.4
   Deoxyinosine + Phosphate <-> 2-Deoxy-D-ribose 1-phosphate + Hypoxanthine  (cytosol)
   Genes: WP_089753883.1 or WP_089756209.1

13. Deoxyuridine phosphorylase (DURIPP), EC 2.4.2.4
   Deoxyuridine + Phosphate <-> 2-Deoxy-D-ribose 1-phosphate + Uracil  (cytosol)
   Genes: WP_089753883.1 or WP_089756209.1

14. Purine-nucleoside phosphorylase (Deoxyadenosine) (PUNP2), EC 2.4.2.1
   Deoxyadenosine + Phosphate <-> 2-Deoxy-D-ribose 1-phosphate + Adenine  (cytosol)
   Genes: WP_089753883.1 or WP_089756209.1

15. Purine-nucleoside phosphorylase (Deoxyguanosine) (PUNP4), EC 2.4.2.4
   Deoxyguanosine + Phosphate <-> 2-Deoxy-D-ribose 1-phosphate + Guanine  (cytosol)
   Genes: WP_089753883.1 or WP_089756209.1

16. Thymidine phosphorylase (TMDPP), EC 2.4.2.4
   Phosphate + Thymidine <-> 2-Deoxy-D-ribose 1-phosphate + Thymine  (cytosol)

17. Guanine phosphoribosyltransferase (GUAPRT), EC 2.4.2.8
   Guanine + 5-Phospho-alpha-D-ribose 1-diphosphate -> GMP + Diphosphate  (cytosol)
   Genes: WP_089753400.1 or WP_089755072.1

18. Guanylate kinase (GMP:ATP) (GK1), EC 2.7.4.8
   ATP + GMP <-> ADP + GDP  (cytosol)
   Genes: WP_089755699.1 or WP_089756107.1

19. 5'-nucleotidase (GMP) (NTD9), EC 3.1.3.5
   GMP + H2O -> Guanosine + Phosphate  (cytosol)
   Genes: WP_089753810.1 or WP_089755195.1

20. Purine-nucleoside phosphorylase (Guanosine) (PUNP3), EC 2.4.2.15
   Guanosine + Phosphate <-> Guanine + Alpha-D-Ribose 1-phosphate  (cytosol)
   Genes: WP_089753883.1 or WP_089756209.1

21. Purine-nucleoside phosphorylase (Adenosine) (PUNP1), EC 2.4.2.1
   Adenosine + Phosphate <-> Adenine + Alpha-D-Ribose 1-phosphate  (cytosol)
   Genes: WP_089753883.1 or WP_089756209.1

22. Adenine phosphoribosyltransferase (ADPT), EC 2.4.2.8
   Adenine + 5-Phospho-alpha-D-ribose 1-diphosphate -> AMP + Diphosphate  (cytosol)
   Genes: WP_089753400.1 or WP_089755072.1

23. Purine-nucleoside phosphorylase (Xanthosine) (PUNP7), EC 2.4.2.1
   Phosphate + Xanthosine <-> Alpha-D-Ribose 1-phosphate + Xanthine  (cytosol)
   Genes: WP_089753883.1 or WP_089756209.1

24. Xanthine phosphoribosyltransferase (XPPT), EC 2.4.2.8
   5-Phospho-alpha-D-ribose 1-diphosphate + Xanthine -> Diphosphate + Xanthosine 5'-phosphate  (cytosol)
   Genes: WP_089753400.1

25. 5'-nucleotidase (XMP) (NTD10), EC 3.1.3.5
   H2O + Xanthosine 5'-phosphate -> Phosphate + Xanthosine  (cytosol)
   Genes: WP_089753810.1 or WP_089755195.1

26. Uracil phosphoribosyltransferase (UPPRT), EC 2.4.2.9
   5-Phospho-alpha-D-ribose 1-diphosphate + Uracil -> Diphosphate + UMP  (cytosol)
   Genes: WP_089756055.1

27. 5'-nucleotidase (UMP) (NTD2), EC 3.1.3.5
   H2O + UMP -> Phosphate + Uridine  (cytosol)
   Genes: WP_089753810.1 or WP_089755195.1 or WP_089755468.1

28. Uridine kinase  ATPUridine (URIK1), EC 2.7.1.48
   ATP + Uridine -> ADP + H+ + UMP  (cytosol)
   Genes: WP_089756920.1

29. UMP kinase (UMPK), EC 2.7.4.4
   ATP + UMP <-> ADP + UDP  (cytosol)
   Genes: WP_089757140.1 or WP_089757142.1

30. Uridine kinase (GTP:Uridine) (URIK2), EC 2.7.1.48
   GTP + Uridine -> GDP + H+ + UMP  (cytosol)
   Genes: WP_089756920.1

31. Cytosine deaminase (CSND), EC 3.5.4.1
   Cytosine + H+ + H2O -> Ammonium + Uracil  (cytosol)
   Genes: WP_089755006.1

32. Cytidylate kinase (CMP) (CYTK1), EC 2.7.4.25
   ATP + CMP <-> ADP + CDP  (cytosol)
   Genes: WP_089757142.1

33. Nucleoside-diphosphate kinase (ATP:CDP) (NDPK3), EC 2.7.4.6
   ATP + CDP <-> ADP + CTP  (cytosol)
   Genes: WP_050380425.1

34. Nucleoside-triphosphatase (CTP) (NTP5), EC 3.6.1.5
   CTP + H2O -> CDP + H+ + Phosphate  (cytosol)
   Genes: WP_089757247.1

35. Pyruvate kinase(4) (PYK4), EC 2.7.1.40
   CDP + H+ + Phosphoenolpyruvate -> CTP + Pyruvate  (cytosol)
   Genes: WP_089756283.1

36. Nucleoside triphosphate pyrophosphorylase (ctp) (NTPP4), EC 3.6.1.8
   CTP + H2O -> CMP + H+ + Diphosphate  (cytosol)
   Genes: WP_089754052.1

37. Ribonucleoside-diphosphate reductase (CDP) (RNDR3), EC 1.17.4.1
   CDP + Reduced thioredoxin -> DCDP + H2O + Oxidized thioredoxin  (cytosol)
   Genes: WP_089754202.1 or WP_089755983.1

38. Cytidylate kinase (dCMP) (CYTK2), EC 2.7.4.25
   ATP + DCMP <-> ADP + DCDP  (cytosol)
   Genes: WP_089757142.1

39. Nucleoside-diphosphate kinase (ATP:dCDP) (NDPK7), EC 2.7.4.6
   ATP + DCDP <-> ADP + DCTP  (cytosol)
   Genes: WP_050380425.1

40. Nucleoside triphosphate pyrophosphorylase (dctp) (NTPP3), EC 3.6.1.65
   DCTP + H2O -> DCMP + H+ + Diphosphate  (cytosol)
   Genes: WP_089754052.1

41. 5'-nucleotidase (dCMP) (NTD3), EC 3.1.3.89
   DCMP + H2O -> Deoxycytidine + Phosphate  (cytosol)
   Genes: WP_089753810.1 or WP_089755195.1

42. Deoxycytidine deaminase (DCYTD), EC 3.5.4.5
   Deoxycytidine + H+ + H2O -> Deoxyuridine + Ammonium  (cytosol)
   Genes: WP_089755858.1

43. Deoxyuridine kinase (ATP:Deoxyuridine) (DURIK1), EC 2.7.1.21
   ATP + Deoxyuridine -> ADP + DUMP + H+  (cytosol)
   Genes: WP_089755206.1

44. 5'-nucleotidase (dUMP) (NTD1), EC 3.1.3.89
   DUMP + H2O -> Deoxyuridine + Phosphate  (cytosol)
   Genes: WP_089753810.1 or WP_089755195.1 or WP_089755468.1

45. Thymidylate synthase (TMDS), EC 2.1.1.45
   DUMP + 5,10-Methylenetetrahydrofolate -> 7,8-Dihydrofolate + DTMP  (cytosol)
   Genes: WP_089755839.1

46. DTMP kinase (DTMPK), EC 2.7.4.9
   ATP + DTMP <-> ADP + DTDP  (cytosol)

47. Nucleoside-diphosphate kinase (ATP:dTDP) (NDPK4), EC 2.7.4.6
   ATP + DTDP <-> ADP + DTTP  (cytosol)
   Genes: WP_050380425.1

48. Nucleoside triphosphate pyrophosphorylase (dttp) (NTPP7), EC 3.6.1.19
   DTTP + H2O -> DTMP + H+ + Diphosphate  (cytosol)
   Genes: WP_089754052.1

49. 5'-nucleotidase (dTMP) (NTD5), EC 3.1.3.89
   DTMP + H2O -> Phosphate + Thymidine  (cytosol)
   Genes: WP_089753810.1 or WP_089755195.1 or WP_089755468.1

50. Thymidine kinase (ATP:thymidine) (TMDK1), EC 2.7.1.21
   ATP + Thymidine -> ADP + DTMP + H+  (cytosol)
   Genes: WP_089755206.1

51. Uridylate kinase (dUMP) (URIDK2r), EC 2.7.4.9
   ATP + DUMP <-> ADP + DUDP  (cytosol)
   Genes: WP_089757142.1

52. Nucleoside-diphosphate kinase (ATP:dUDP) (NDPK6), EC 2.7.4.6
   ATP + DUDP <-> ADP + DUTP  (cytosol)
   Genes: WP_050380425.1

53. DUTP diphosphatase (DUTPDP), EC 3.6.1.23
   DUTP + H2O -> DUMP + H+ + Diphosphate  (cytosol)
   Genes: WP_089754052.1

54. GTP amine hydrolysis (spontaneous) (GTPHs)
   GTP + H+ + H2O -> Ammonium + XTP  (cytosol)
   Genes: none (spontaneous)

55. Nucleoside triphosphate pyrophosphorylase (xtp) (NTPP11), EC 3.6.1.66
   H2O + XTP -> H+ + Diphosphate + Xanthosine 5'-phosphate  (cytosol)
   Genes: WP_089752989.1

56. Nucleoside-diphosphate kinase (ATP:GDP) (NDPK1), EC 2.7.4.6
   ATP + GDP <-> ADP + GTP  (cytosol)
   Genes: WP_050380425.1

57. Nucleoside-diphosphate kinase (ATP:UDP) (NDPK2), EC 2.7.4.6
   ATP + UDP <-> ADP + UTP  (cytosol)
   Genes: WP_050380425.1

58. Nucleoside triphosphate pyrophosphorylase (utp) (NTPP8), EC 3.6.1.8
   H2O + UTP -> H+ + Diphosphate + UMP  (cytosol)
   Genes: WP_089754052.1

59. Nicotinate-nucleotide adenylyltransferase (NNATr), EC 2.7.7.18
   ATP + H+ + Nicotinate D-ribonucleotide <-> Deamino-NAD+ + Diphosphate  (cytosol)
   Genes: WP_089754556.1

60. 5'-nucleotidase (CMP) (NTD4), EC 3.1.3.91
   CMP + H2O -> Cytidine + Phosphate  (cytosol)
   Genes: WP_089753810.1 or WP_089755195.1

61. Cytidine deaminase (CYTD), EC 3.5.4.5
   Cytidine + H+ + H2O -> Ammonium + Uridine  (cytosol)
   Genes: WP_089755858.1

62. ATP:cytidine 5'-phosphotransferase (CYTDK1), EC 2.7.1.48
   ATP + Cytidine -> ADP + CMP + H+  (cytosol)
   Genes: WP_089756920.1

63. Cytidine kinase (GTP) (CYTDK2), EC 2.7.1.48
   Cytidine + GTP -> CMP + GDP + H+  (cytosol)
   Genes: WP_089756920.1

64. 5'-nucleotidase (AMP) (NTD7), EC 3.1.3.5
   AMP + H2O -> Adenosine + Phosphate  (cytosol)
   Genes: WP_089753810.1 or WP_089755195.1

65. Adenosine kinase (ADNK1), EC 2.7.1.74
   Adenosine + ATP -> ADP + AMP + H+  (cytosol)
   Genes: WP_089753402.1 or WP_089754198.1 or WP_089756625.1

66. Nucleoside-triphosphatase (GTP) (NTP3), EC 3.6.5.6
   GTP + H2O -> GDP + H+ + Phosphate  (cytosol)
   Genes: WP_089757247.1

67. Nucleoside triphosphate pyrophosphorylase (gtp) (NTPP2), EC 3.6.1.8
   GTP + H2O -> GMP + H+ + Diphosphate  (cytosol)
   Genes: WP_089754052.1 or WP_089755736.1

68. Nucleoside triphosphate pyrophosphorylase (atp) (NTPP6), EC 3.6.1.8
   ATP + H2O -> AMP + H+ + Diphosphate  (cytosol)
   Genes: WP_089754052.1

69. Pyruvate kinase(2) (PYK2), EC 2.7.1.40
   H+ + Phosphoenolpyruvate + UDP -> Pyruvate + UTP  (cytosol)
   Genes: WP_089756283.1

70. Pyruvate kinase(3) (PYK3), EC 2.7.1.40
   GDP + H+ + Phosphoenolpyruvate -> GTP + Pyruvate  (cytosol)
   Genes: WP_089756283.1

71. Ribonucleoside-diphosphate reductase (ADP) (RNDR1), EC 1.17.4.1
   ADP + Reduced thioredoxin -> DADP + H2O + Oxidized thioredoxin  (cytosol)
   Genes: WP_089754202.1 or WP_089755983.1

72. Deoxyadenylate kinase (DADK), EC 2.7.4.3
   ATP + DAMP <-> ADP + DADP  (cytosol)
   Genes: WP_089753402.1 or WP_089755860.1

73. Nucleoside-diphosphate kinase (ATP:dADP) (NDPK8), EC 2.7.4.6
   ATP + DADP <-> ADP + DATP  (cytosol)
   Genes: WP_050380425.1

74. Nucleoside triphosphate pyrophosphorylase (datp) (NTPP5), EC 3.6.1.19
   DATP + H2O -> DAMP + H+ + Diphosphate  (cytosol)
   Genes: WP_089754052.1

75. 5'-nucleotidase (dAMP) (NTD6), EC 3.1.3.89
   DAMP + H2O -> Deoxyadenosine + Phosphate  (cytosol)
   Genes: WP_089753810.1 or WP_089755195.1

76. Ribonucleoside-diphosphate reductase (GDP) (RNDR2), EC 1.17.4.1
   GDP + Reduced thioredoxin -> DGDP + H2O + Oxidized thioredoxin  (cytosol)
   Genes: WP_089754202.1 or WP_089755983.1

77. Deoxyguanylate kinase (dGMP:ATP) (DGK1), EC 2.7.4.8
   ATP + DGMP <-> ADP + DGDP  (cytosol)
   Genes: WP_089755699.1 or WP_089756107.1

78. Nucleoside-diphosphate kinase (ATP:dGDP) (NDPK5), EC 2.7.4.6
   ATP + DGDP <-> ADP + DGTP  (cytosol)
   Genes: WP_050380425.1

79. Nucleoside triphosphate pyrophosphorylase (dgtp) (NTPP1), EC 3.6.1.19
   DGTP + H2O -> DGMP + H+ + Diphosphate  (cytosol)
   Genes: WP_089754052.1 or WP_089755736.1

80. 5'-nucleotidase (dGMP) (NTD8), EC 3.1.3.89
   DGMP + H2O -> Deoxyguanosine + Phosphate  (cytosol)
   Genes: WP_089753810.1 or WP_089755195.1

81. Nucleoside triphosphate tripolyhydrolase (NTPTP1), EC 3.1.5.1
   DGTP + H2O -> Deoxyguanosine + Inorganic triphosphate  (cytosol)
   Genes: WP_089757305.1

82. Ribonucleoside-diphosphate reductase (UDP) (RNDR4), EC 1.17.4.1
   Reduced thioredoxin + UDP -> DUDP + H2O + Oxidized thioredoxin  (cytosol)
   Genes: WP_089754202.1 or WP_089755983.1